Glutathione biosynthesis in Periweissella cryptocerci

Class: Sulfur metabolism. Proteins placed by automatic annotation (unreviewed entries).

Sub-pathway: glutathione from L-cysteine and L-glutamate
Step 1 of 2: glutamate--cysteine ligase (EC 6.3.2.2). Genes: EQG49_07390 (A0A4P6YU53)
  L-cysteine + L-glutamate + ATP = gamma-L-glutamyl-L-cysteine + ADP + phosphate + H(+) [RHEA:13285]
